# Nitrogen metabolism - Ottowia oryzae
KEGG pathway otk00910
Organism: Ottowia oryzae (Prokaryotes > Bacteria > Betaproteobacteria > Ottowia)
Derived from the reference map by orthology, which does not show that the pathway is active here.
Class: Metabolism > Energy metabolism

The biological process of the nitrogen cycle is a complex interplay among different microorganisms catalyzing different reactions, where nitrogen is found in various oxidation states ranging from +5 in nitrate to -3 in ammonia. The core nitrogen cycle involves four reduction pathways and two oxidation pathways. Nitrogen fixation is the process of reducing atmospheric molecular nitrogen to ammonia, a biologically useful reduced form incorporated into amino acids and other vital compounds. The ability of fixing atmospheric nitrogen by the nitrogenase enzyme complex is present in restricted prokaryotes (diazotrophs). The other reduction pathways are assimilatory nitrate reduction and dissimilatory nitrate reduction both for conversion to ammonia, and denitrification. Denitrification is a respiration in which nitrate or nitrite is reduced as a terminal electron acceptor under low oxygen or anoxic conditions, producing gaseous nitrogen compounds (N2, NO and N2O) to the atmosphere. The two oxidation pathways are nitrification and anaerobic ammonium oxidation (anammox). Nitrification is the oxidation of ammonia (NH3) with oxygen into nitrite followed by the oxidation of nitrite into nitrate. The first step is performed by ammonia-oxidizing microorganisms (e.g., Nitrosomonas and Nitrosococcus) and the second step by nitrite-oxidizing microorganisms (e.g., Nitrobacter). Anammox is a biochemical process of oxidizing ammonium (NH4+) into dinitrogen gas (N2) using nitrite as an electron acceptor. It occurs in the anammoxosome, a membrane bound compartment inside the cytoplasm, of anammox bacteria (e.g., Planctomycetes).

Dissimilatory nitrate reduction, nitrate => ammonia (module M00530, complete in this genome)
1) Nitrate => Nitrite. Nitrite + Acceptor + H2O <=> Nitrate + Reduced acceptor (R00798, EC 1.7.99.-). Catalysed by nitrate reductase / nitrite oxidoreductase, alpha subunit: C6570_00025; nitrate reductase / nitrite oxidoreductase, beta subunit: narH (C6570_00030); nitrate reductase gamma subunit: narI (C6570_00040). Alternatively: Nitrate + Hydroquinone <=> Nitrite + Quinone + H2O (R09497, EC 1.7.5.1). Catalysed by nitrate reductase / nitrite oxidoreductase, alpha subunit: C6570_00025; nitrate reductase / nitrite oxidoreductase, beta subunit: narH; nitrate reductase gamma subunit: narI.
2) Nitrite => Ammonia. Ammonia + 3 NAD+ + 2 H2O <=> Nitrite + 3 NADH + 3 H+ (R00787, EC 1.7.1.15). Catalysed by nitrite reductase (NADH) large subunit: C6570_13750; nitrite reductase (NADH) small subunit: nirD (C6570_13745).

Denitrification, nitrate => nitrogen (module M00529, partly present)
1) Nitrate <=> Nitrite. Reaction R00798 (C6570_00025, narH, narI), as in step 1 of module M00530.
2) Nitrite => Nitric oxide. Nitric oxide + H2O + Ferricytochrome c <=> Nitrite + Ferrocytochrome c + H+ (R00783, EC 1.7.2.1). Catalysed by nitrite reductase (NO-forming): nirK (C6570_07175). Alternatively: Nitric oxide + H2O + Oxidized azurin <=> Nitrite + Reduced azurin + H+ (R00785, EC 1.7.2.1). Catalysed by nitrite reductase (NO-forming): nirK.
3) Nitric oxide => Nitrous oxide. 2 Nitric oxide + 2 Ferrocytochrome c + 2 H+ <=> Nitrous oxide + 2 Ferricytochrome c + H2O (R00294, EC 1.7.2.5). Catalysed by nitric oxide reductase subunit B: C6570_07185.
4) Nitrous oxide => Nitrogen. Reaction R02804. No gene is listed for this step.

Further reactions
* Ammonia => L-Glutamine. ATP + L-Glutamate + Ammonia <=> ADP + Orthophosphate + L-Glutamine (R00253, EC 6.3.1.2). Catalysed by glutamine synthetase: glnA (C6570_15295).
* L-Glutamate <=> Ammonia. L-Glutamate + NAD+ + H2O <=> 2-Oxoglutarate + Ammonia + NADH + H+ (R00243, EC 1.4.1.3). Catalysed by glutamate dehydrogenase (NAD(P)+): C6570_03065.
* L-Glutamate <=> Ammonia. L-Glutamate + NADP+ + H2O <=> 2-Oxoglutarate + Ammonia + NADPH + H+ (R00248, EC 1.4.1.13, 1.4.1.3, 1.4.1.4). Catalysed by glutamate dehydrogenase (NAD(P)+): C6570_03065; glutamate dehydrogenase (NADP+): C6570_17645; glutamate synthase (NADPH) large chain: C6570_17765; glutamate synthase (NADPH) small chain: gltD (C6570_17755).
* L-Glutamine => L-Glutamate. 2 L-Glutamate + NADP+ <=> L-Glutamine + 2-Oxoglutarate + NADPH + H+ (R00114, EC 1.4.1.13). Catalysed by glutamate synthase (NADPH) large chain: C6570_17765; glutamate synthase (NADPH) small chain: gltD.
* CO2 => HCO3-. HCO3- + H+ <=> CO2 + H2O (R10092, EC 4.2.1.1). Catalysed by carbonic anhydrase: C6570_00050, C6570_04295; carbonic anhydrase: C6570_07510.
* HCO3- + Cyanate => Carbamate. Cyanate + H+ + HCO3- <=> CO2 + Carbamate (R03546, EC 4.2.1.104). Catalysed by cyanate lyase: cynS (C6570_05190).
* 2-Nitropropane => Nitrite. Ethylnitronate + Oxygen + Reduced FMN <=> Acetaldehyde + Nitrite + FMN + H2O (R00025, EC 1.13.12.16). Catalysed by nitronate monooxygenase: C6570_01970, C6570_11085.
* Nitrile => Ammonia. Nitrile + 2 H2O <=> Carboxylate + Ammonia (R00540, EC 3.5.5.1). Catalysed by nitrilase: C6570_06355.

Other genes on the map
* C6570_00015: MFS transporter [K02575]
* C6570_00020: nitrate/nitrite transporter [K02575]
* C6570_05175: nitrate ABC transporter substrate-binding protein [K15576]
* ntrB (C6570_05180): nitrate ABC transporter, permease protein [K15577]
* C6570_05185: nitrate/sulfonate/bicarbonate ABC transporter ATP-binding protein [K15578; EC 7.3.2.4]

Modules complete in this genome
* Dissimilatory nitrate reduction, nitrate => ammonia (M00530)
